Phenylalanine metabolism - Streptomyces nigrescens
KEGG pathway snig00360
Organism: Streptomyces nigrescens (Prokaryotes > Bacteria > Actinomycetota > Streptomyces)
Projected from a reference pathway through KEGG orthologs, so not all of it need apply to this organism.
Class: Metabolism > Amino acid metabolism

## Phenylacetate degradation, phenylaxetate => acetyl-CoA/succinyl-CoA (module M00878, partly present)
Step 1: Phenylacetic acid => Phenylacetyl-CoA. ATP + Phenylacetic acid + CoA <=> AMP + Diphosphate + Phenylacetyl-CoA (R02539, EC 6.2.1.30). Catalysed by phenylacetate-CoA ligase: HEK616_23200.
Step 2: Phenylacetyl-CoA => 2-(1,2-Epoxy-1,2-dihydrophenyl)acetyl-CoA. Phenylacetyl-CoA + Oxygen + NADPH + H+ <=> 2-(1,2-Epoxy-1,2-dihydrophenyl)acetyl-CoA + H2O + NADP+ (R09838, EC 1.14.13.149). Catalysed by ring-1,2-phenylacetyl-CoA epoxidase subunit PaaA: paaA (HEK616_70120); ring-1,2-phenylacetyl-CoA epoxidase subunit PaaB: paaB (HEK616_70110); ring-1,2-phenylacetyl-CoA epoxidase subunit PaaC: paaC (HEK616_70100); ring-1,2-phenylacetyl-CoA epoxidase subunit PaaD: paaD (HEK616_70090); ring-1,2-phenylacetyl-CoA epoxidase subunit PaaE: paaE (HEK616_70080).
Step 3: 2-(1,2-Epoxy-1,2-dihydrophenyl)acetyl-CoA <=> 2-Oxepin-2(3H)-ylideneacetyl-CoA (R09837, EC 5.3.3.18). Catalysed by 2-(1,2-epoxy-1,2-dihydrophenyl)acetyl-CoA isomerase: paaG_1 (HEK616_00180), HEK616_59190.
Step 4: 2-Oxepin-2(3H)-ylideneacetyl-CoA => 3-Oxo-5,6-dehydrosuberyl-CoA semialdehyde. Reaction R09836. No gene is listed for this step.
Step 5: 3-Oxo-5,6-dehydrosuberyl-CoA semialdehyde => 3-Oxo-5,6-dehydrosuberyl-CoA. Reaction R09820. No gene is listed for this step.
Step 6: 3-Oxo-5,6-dehydrosuberyl-CoA => 5-Carboxy-2-pentenoyl-CoA. 3-Oxo-5,6-dehydrosuberyl-CoA + CoA <=> 5-Carboxy-2-pentenoyl-CoA + Acetyl-CoA (R09839, EC 2.3.1.223). Catalysed by 2-(1,2-epoxy-1,2-dihydrophenyl)acetyl-CoA isomerase: paaG_1, HEK616_59190.
Step 7: 5-Carboxy-2-pentenoyl-CoA => (3S)-3-Hydroxyadipyl-CoA. 5-Carboxy-2-pentenoyl-CoA + H2O <=> (3S)-3-Hydroxyadipyl-CoA (R06942, EC 4.2.1.17). Catalysed by enoyl-CoA hydratase: HEK616_56290.
Step 8: (3S)-3-Hydroxyadipyl-CoA => 3-Oxoadipyl-CoA. (3S)-3-Hydroxyadipyl-CoA + NAD+ <=> 3-Oxoadipyl-CoA + NADH + H+ (R06941, EC 1.1.1.157). Catalysed by 3-hydroxybutyryl-CoA dehydrogenase: HEK616_57020, HEK616_70170, HEK616_19680, HEK616_46990.
Step 9: 3-Oxoadipyl-CoA => Succinyl-CoA. Reaction R00829. No gene is listed for this step.

## Trans-cinnamate degradation, trans-cinnamate => acetyl-CoA (module M00545, partly present)
Step 1: trans-Cinnamate => cis-3-(3-Carboxyethenyl)-3,5-cyclohexadiene-1,2-diol. trans-Cinnamate + Oxygen + NADH + H+ <=> cis-3-(3-Carboxyethenyl)-3,5-cyclohexadiene-1,2-diol + NAD+ (R06783, EC 1.14.12.19). Catalysed by 3-phenylpropionate/trans-cinnamate dioxygenase ferredoxin reductase component: HEK616_09590, HEK616_13900; 3-phenylpropionate/trans-cinnamate dioxygenase ferredoxin component: HEK616_15810, hcaC_1 (HEK616_23560), hcaC_2 (HEK616_25440).
Step 2: cis-3-(3-Carboxyethenyl)-3,5-cyclohexadiene-1,2-diol => trans-2,3-Dihydroxycinnamate. Reaction R06785. No gene is listed for this step.
Step 3: From the substrate of step 1: trans-Cinnamate => trans-3-Hydroxycinnamate. Reaction R06781. No gene is listed for this step.
Step 4: trans-3-Hydroxycinnamate => trans-2,3-Dihydroxycinnamate. trans-3-Hydroxycinnamate + Oxygen + NADH + H+ <=> trans-2,3-Dihydroxycinnamate + H2O + NAD+ (R06787, EC 1.14.13.127). Catalysed by 3-(3-hydroxy-phenyl)propionate hydroxylase: HEK616_52950.
Step 5: trans-2,3-Dihydroxycinnamate => 2-Hydroxy-6-ketononatrienedioate. Reaction R06788. No gene is listed for this step.
Step 6: 2-Hydroxy-6-ketononatrienedioate => 2-Hydroxy-2,4-pentadienoate. Reaction R06789. No gene is listed for this step.
Step 7: 2-Hydroxy-2,4-pentadienoate => 4-Hydroxy-2-oxopentanoate. 2-Hydroxy-2,4-pentadienoate + H2O <=> 4-Hydroxy-2-oxopentanoate (R02601, EC 4.2.1.80). Catalysed by 2-keto-4-pentenoate hydratase: hsaE (HEK616_31350).
Step 8: 4-Hydroxy-2-oxopentanoate => Acetaldehyde. Acetaldehyde + Pyruvate <=> 4-Hydroxy-2-oxopentanoate (R00750, EC 4.1.3.39). Catalysed by 4-hydroxy 2-oxovalerate aldolase: HEK616_31370.
Step 9: Acetaldehyde <=> Acetyl-CoA. Acetaldehyde + CoA + NAD+ <=> Acetyl-CoA + NADH + H+ (R00228, EC 1.2.1.10). Catalysed by acetaldehyde dehydrogenase: HEK616_31360.

## Further reactions
3-(3-Hydroxyphenyl)propanoic acid => 3-(2,3-Dihydroxyphenyl)propanoate. 3-(3-Hydroxyphenyl)propanoic acid + Oxygen + NADH + H+ <=> 3-(2,3-Dihydroxyphenyl)propanoate + H2O + NAD+ (R06786, EC 1.14.13.127). Catalysed by 3-(3-hydroxy-phenyl)propionate hydroxylase: HEK616_52950.
Phenylpropanoate => cis-3-(Carboxy-ethyl)-3,5-cyclo-hexadiene-1,2-diol. Phenylpropanoate + Oxygen + NADH + H+ <=> cis-3-(Carboxy-ethyl)-3,5-cyclo-hexadiene-1,2-diol + NAD+ (R06782, EC 1.14.12.19). Catalysed by 3-phenylpropionate/trans-cinnamate dioxygenase ferredoxin reductase component: HEK616_09590, HEK616_13900; 3-phenylpropionate/trans-cinnamate dioxygenase ferredoxin component: HEK616_15810, hcaC_1, hcaC_2.
Phenylpyruvate <=> L-Phenylalanine. L-Phenylalanine + 2-Oxoglutarate <=> Phenylpyruvate + L-Glutamate (R00694, EC 2.6.1.1, 2.6.1.9). Catalysed by aspartate aminotransferase: HEK616_73830, HEK616_25910; histidinol-phosphate aminotransferase: pat (HEK616_69040), hisC (HEK616_14470), HEK616_16170.
Phenylpyruvate => 2-Hydroxyphenylacetate. Phenylpyruvate + Oxygen <=> 2-Hydroxyphenylacetate + CO2 (R01372, EC 1.13.11.27). Catalysed by 4-hydroxyphenylpyruvate dioxygenase: hpd (HEK616_04430).
2-Phenylacetamide => Phenylacetic acid. 2-Phenylacetamide + H2O <=> Phenylacetic acid + Ammonia (R02540, EC 3.5.1.4). Catalysed by amidase: HEK616_52630, HEK616_27190, HEK616_46060, amiE (HEK616_47940).
L-Phenylalanine => 2-Phenylacetamide. L-Phenylalanine + Oxygen <=> 2-Phenylacetamide + CO2 (R00698, EC 1.11.1.21). Catalysed by catalase-peroxidase: katG (HEK616_76940), HEK616_78840.
Phenethylamine <=> Phenylacetaldehyde. Phenethylamine + Oxygen + H2O <=> Phenylacetaldehyde + Ammonia + Hydrogen peroxide (R02613, EC 1.4.3.21, 1.4.3.4). Catalysed by monoamine oxidase: HEK616_28270, aofH (HEK616_32120), HEK616_33680; primary-amine oxidase: HEK616_50150.
